A KEGG organism pathway
Organism: Chryseobacterium suipulveris (Prokaryotes > Bacteria > Bacteroidota > Chryseobacterium)
The steps and any description are KEGG's general ones. This genome's genes are matched to them by orthology.
Only part of this genome's gene assignments is listed here.

[Reactions]
* L-Asparagine => L-Aspartate. L-Asparagine + H2O <=> L-Aspartate + Ammonia (R00485, EC 3.5.1.1). Catalysed by L-asparaginase: MTP09_10310; L-asparaginase / beta-aspartyl-peptidase: MTP09_06970, MTP09_07180.
* 3-Cyano-L-alanine => gamma-Glutamyl-beta-cyanoalanine. 3-Cyano-L-alanine + L-Glutamate <=> gamma-Glutamyl-beta-cyanoalanine + H2O (R03970, EC 2.3.2.2). Catalysed by gamma-glutamyltranspeptidase / glutathione hydrolase: ggt (MTP09_06330).
* 3-Aminopropiononitrile => gamma-Glutamyl-beta-aminopropiononitrile. 3-Aminopropiononitrile + L-Glutamate <=> gamma-Glutamyl-beta-aminopropiononitrile + H2O (R03971, EC 2.3.2.2). Catalysed by gamma-glutamyltranspeptidase / glutathione hydrolase: ggt.
* Glycine <=> L-Serine. 5,10-Methylenetetrahydrofolate + Glycine + H2O <=> Tetrahydrofolate + L-Serine (R00945, EC 2.1.2.1). Catalysed by glycine hydroxymethyltransferase: MTP09_02395.

Name of this pathway: Cyanoamino acid metabolism - Chryseobacterium suipulveris
KEGG pathway csup00460
Class: Metabolism > Metabolism of other amino acids
